MELO3C012130 targets
Cucumis melo, PlantRegMap

Method: promoter scan with the factor's binding motif, no further support

Genes with the motif in their promoter (425):
MELO3C000021, MELO3C000151, MELO3C000164, MELO3C000407, MELO3C000679, MELO3C000776, MELO3C001969, MELO3C002100, MELO3C002138, MELO3C002219, MELO3C002238, MELO3C002241, MELO3C002298, MELO3C002305, MELO3C002348, MELO3C002349, MELO3C002398, MELO3C002433, MELO3C002437, MELO3C002448, MELO3C002464, MELO3C002499, MELO3C002575, MELO3C002637, MELO3C002759,
MELO3C003103, MELO3C003117, MELO3C003126, MELO3C003131, MELO3C003457, MELO3C003461, MELO3C003521, MELO3C003634, MELO3C003886, MELO3C003906, MELO3C003984, MELO3C004079, MELO3C004113, MELO3C004144, MELO3C004193, MELO3C004204, MELO3C004414, MELO3C004455, MELO3C004466, MELO3C004483, MELO3C004529, MELO3C004532, MELO3C004711, MELO3C004739, MELO3C005010,
MELO3C005044, MELO3C005059, MELO3C005066, MELO3C005142, MELO3C005190, MELO3C005275, MELO3C005319, MELO3C005342, MELO3C005461, MELO3C005490, MELO3C005598, MELO3C005603, MELO3C005644, MELO3C005742, MELO3C005749, MELO3C005858, MELO3C005868, MELO3C006015, MELO3C006130, MELO3C006200, MELO3C006208, MELO3C006233, MELO3C006234, MELO3C006284, MELO3C006338,
MELO3C006355, MELO3C006373, MELO3C006383, MELO3C006418, MELO3C006458, MELO3C006481, MELO3C006556, MELO3C006557, MELO3C006589, MELO3C006620, MELO3C006808, MELO3C006817, MELO3C007018, MELO3C007020, MELO3C007044, MELO3C007090, MELO3C007203, MELO3C007342, MELO3C007358, MELO3C007409, MELO3C007428, MELO3C007510, MELO3C007553, MELO3C007690, MELO3C007798,
MELO3C007911, MELO3C007936, MELO3C008037, MELO3C008142, MELO3C008147, MELO3C008151, MELO3C008541, MELO3C008613, MELO3C008614, MELO3C008635, MELO3C008675, MELO3C008720, MELO3C008751, MELO3C008811, MELO3C008819, MELO3C008863, MELO3C008867, MELO3C009005, MELO3C009178, MELO3C009225, MELO3C009228, MELO3C009234, MELO3C009332, MELO3C009362, MELO3C009372,
MELO3C009421, MELO3C009525, MELO3C009526, MELO3C009528, MELO3C009566, MELO3C009652, MELO3C009736, MELO3C009850, MELO3C009921, MELO3C010050, MELO3C010151, MELO3C010204, MELO3C010259, MELO3C010324, MELO3C010346, MELO3C010361, MELO3C010388, MELO3C010468, MELO3C010667, MELO3C010681, MELO3C010734, MELO3C010780, MELO3C010879, MELO3C010913, MELO3C010925,
MELO3C010960, MELO3C011036, MELO3C011102, MELO3C011188, MELO3C011227, MELO3C011241, MELO3C011262, MELO3C011561, MELO3C011603, MELO3C011744, MELO3C011869, MELO3C011925, MELO3C011978, MELO3C012075, MELO3C012085, MELO3C012121, MELO3C012144, MELO3C012166, MELO3C012201, MELO3C012215, MELO3C012222, MELO3C012240, MELO3C012274, MELO3C012279, MELO3C012316,
MELO3C012333, MELO3C012395, MELO3C012406, MELO3C012469, MELO3C012472, MELO3C012493, MELO3C012639, MELO3C012859, MELO3C012915, MELO3C012919, MELO3C012926, MELO3C012963, MELO3C013143, MELO3C013254, MELO3C013421, MELO3C013551, MELO3C013612, MELO3C013625, MELO3C013742, MELO3C013769, MELO3C013827, MELO3C013896, MELO3C014050, MELO3C014085, MELO3C014158,
MELO3C014159, MELO3C014164, MELO3C014183, MELO3C014200, MELO3C014268, MELO3C014359, MELO3C014449, MELO3C014479, MELO3C014520, MELO3C014578, MELO3C014582, MELO3C014608, MELO3C014622, MELO3C014651, MELO3C014701, MELO3C014820, MELO3C014863, MELO3C014929, MELO3C014944, MELO3C014947, MELO3C015049, MELO3C015188, MELO3C015245, MELO3C015251, MELO3C015300,
MELO3C015310, MELO3C015317, MELO3C015329, MELO3C015344, MELO3C015345, MELO3C015491, MELO3C015492, MELO3C015497, MELO3C015602, MELO3C015632, MELO3C015644, MELO3C015707, MELO3C015720, MELO3C015851, MELO3C015899, MELO3C015909, MELO3C016254, MELO3C016256, MELO3C016433, MELO3C016486, MELO3C016676, MELO3C016684, MELO3C016743, MELO3C016801, MELO3C016879,
MELO3C016895, MELO3C016994, MELO3C017009, MELO3C017128, MELO3C017149, MELO3C017179, MELO3C017211, MELO3C017251, MELO3C017447, MELO3C017465, MELO3C017545, MELO3C017587, MELO3C017720, MELO3C017750, MELO3C017751, MELO3C017809, MELO3C017810, MELO3C017850, MELO3C017935, MELO3C017945, MELO3C018003, MELO3C018004, MELO3C018073, MELO3C018288, MELO3C018317,
MELO3C018343, MELO3C018387, MELO3C018395, MELO3C018404, MELO3C018474, MELO3C018507, MELO3C018516, MELO3C018588, MELO3C018645, MELO3C018656, MELO3C018673, MELO3C018710, MELO3C018739, MELO3C018746, MELO3C018800, MELO3C018876, MELO3C018934, MELO3C018961, MELO3C018966, MELO3C019013, MELO3C019018, MELO3C019029, MELO3C019046, MELO3C019053, MELO3C019093,
MELO3C019219, MELO3C019435, MELO3C019476, MELO3C019566, MELO3C019636, MELO3C019720, MELO3C019856, MELO3C019985, MELO3C019999, MELO3C020002, MELO3C020021, MELO3C020047, MELO3C020048, MELO3C020085, MELO3C020113, MELO3C020117, MELO3C020173, MELO3C020220, MELO3C020291, MELO3C020416, MELO3C020483, MELO3C020594, MELO3C020603, MELO3C020649, MELO3C020808,
MELO3C020826, MELO3C020829, MELO3C020831, MELO3C020971, MELO3C021119, MELO3C021121, MELO3C021160, MELO3C021263, MELO3C021311, MELO3C021324, MELO3C021419, MELO3C021445, MELO3C021492, MELO3C021584, MELO3C021607, MELO3C021691, MELO3C021785, MELO3C021793, MELO3C021820, MELO3C021833, MELO3C021919, MELO3C022017, MELO3C022158, MELO3C022181, MELO3C022233,
MELO3C022241, MELO3C022251, MELO3C022334, MELO3C022362, MELO3C022381, MELO3C022421, MELO3C022430, MELO3C022444, MELO3C022459, MELO3C022470, MELO3C022496, MELO3C022613, MELO3C022631, MELO3C022913, MELO3C023006, MELO3C023007, MELO3C023040, MELO3C023076, MELO3C023208, MELO3C023224, MELO3C023378, MELO3C023561, MELO3C023574, MELO3C023843, MELO3C023893,
MELO3C023898, MELO3C023961, MELO3C023993, MELO3C024167, MELO3C024174, MELO3C024232, MELO3C024590, MELO3C024619, MELO3C024677, MELO3C024725, MELO3C024736, MELO3C024767, MELO3C024896, MELO3C025023, MELO3C025053, MELO3C025061, MELO3C025265, MELO3C025316, MELO3C025360, MELO3C025428, MELO3C025509, MELO3C025600, MELO3C025709, MELO3C025775, MELO3C025869,
MELO3C025919, MELO3C025977, MELO3C026165, MELO3C026247, MELO3C026305, MELO3C026336, MELO3C026369, MELO3C026542, MELO3C026570, MELO3C026615, MELO3C026698, MELO3C026735, MELO3C026740, MELO3C026788, MELO3C026957, MELO3C026995, MELO3C027032, MELO3C027044, MELO3C027058, MELO3C027097, MELO3C027144, MELO3C027191, MELO3C027218, MELO3C027292, MELO3C027338
